Glycerophospholipid metabolism in Streptomyces turgidiscabies Car8
Subsystem of EMBL GEMs Streptomyces turgidiscabies Car8, a genome-scale metabolic model of Streptomyces turgidiscabies Car8. It holds 70 reactions and 20 genes.
The model file names no subsystems; reactions are grouped by the subsystem or pathway that their identifiers have in BiGG, VMH, KEGG or MetaCyc, so a group may be only a fragment of its pathway.

reaction | equation | compartment | EC | gene rule | PMID
2-acyl-glycerophospho-ethanolamine acyltransferase (n-C12:0) | 2-Acyl-sn-glycero-3-phosphoethanolamine (n-C12:0) + ATP + Dodecanoate (n-C12:0) => AMP + Phosphatidylethanolamine (didodecanoyl, n-C12:0) + Diphosphate | cytosol | - | PV735_RS33220 or PV735_RS17985 | -
2-acyl-glycerophospho-ethanolamine acyltransferase (n-C14:0) | 2-Acyl-sn-glycero-3-phosphoethanolamine (n-C14:0) + ATP + Tetradecanoate (n-C14:0) => AMP + Phosphatidylethanolamine (ditetradecanoyl, n-C14:0) + Diphosphate | cytosol | - | PV735_RS33220 or PV735_RS17985 | -
2-acyl-glycerophospho-ethanolamine acyltransferase (n-C14:1) | 2-Acyl-sn-glycero-3-phosphoethanolamine (n-C14:1) + ATP + Tetradecenoate (n-C14:1) => AMP + Phosphatidylethanolamine (ditetradec-7-enoyl, n-C14:1) + Diphosphate | cytosol | - | PV735_RS33220 or PV735_RS17985 | -
2-acyl-glycerophospho-ethanolamine acyltransferase (n-C18:1) | 2-Acyl-sn-glycero-3-phosphoethanolamine (n-C18:1) + ATP + Octadecenoate (n-C18:1) => AMP + Phosphatidylethanolamine (dioctadec-11-enoyl, n-C18:1) + Diphosphate | cytosol | - | PV735_RS33220 or PV735_RS17985 | -
2-acyl-glycerophospho-glycerol acyltransferase (n-C12:0) | 2-Acyl-sn-glycero-3-phosphoglycerol (n-C12:0) + ATP + Dodecanoate (n-C12:0) => AMP + Phosphatidylglycerol (didodecanoyl, n-C12:0) + Diphosphate | cytosol | - | PV735_RS33220 or PV735_RS17985 | -
2-acyl-glycerophospho-glycerol acyltransferase (n-C14:0) | 2-Acyl-sn-glycero-3-phosphoglycerol (n-C14:0) + ATP + Tetradecanoate (n-C14:0) => AMP + Phosphatidylglycerol (ditetradecanoyl, n-C14:0) + Diphosphate | cytosol | - | PV735_RS33220 or PV735_RS17985 | -
2-acyl-glycerophospho-glycerol acyltransferase (n-C14:1) | 2-Acyl-sn-glycero-3-phosphoglycerol (n-C14:1) + ATP + Tetradecenoate (n-C14:1) => AMP + Phosphatidylglycerol (ditetradec-7-enoyl, n-C14:1) + Diphosphate | cytosol | - | PV735_RS33220 or PV735_RS17985 | -
Diacylglycerol kinase (n-C16:1) | 1,2-Diacyl-sn-glycerol (dihexadec-9-enoyl, n-C16:1) + ATP => ADP + H+ + 1,2-dihexadec-9-enoyl-sn-glycerol 3-phosphate | cytosol | - | PV735_RS22610 | -
CDP-diacylglycerol synthetase (n-C16:1) | CTP + H+ + 1,2-dihexadec-9-enoyl-sn-glycerol 3-phosphate => CDP-1,2-dihexadec-9-enoylglycerol + Diphosphate | cytosol | 2.7.7.41 | - | -
Phosphatidylglycerol synthase (n-C16:1) | CDP-1,2-dihexadec-9-enoylglycerol + Glycerol 3-phosphate => CMP + H+ + Phosphatidylglycerophosphate (dihexadec-9-enoyl, n-C16:1) | cytosol | 2.7.8.5 | - | -
Phosphatidylglycerol phosphate phosphatase (n-C16:1) | H2O + Phosphatidylglycerophosphate (dihexadec-9-enoyl, n-C16:1) => Phosphatidylglycerol (dihexadec-9-enoyl, n-C16:1) + Phosphate | cytosol | 3.1.3.27 | - | -
Diacylglycerol kinase (n-C18:0) | 1,2-Diacyl-sn-glycerol (dioctadecanoyl, n-C18:0) + ATP => ADP + H+ + 1,2-dioctadecanoyl-sn-glycerol 3-phosphate | cytosol | - | PV735_RS22610 | -
CDP-diacylglycerol synthetase (n-C18:0) | CTP + H+ + 1,2-dioctadecanoyl-sn-glycerol 3-phosphate => CDP-1,2-dioctadecanoylglycerol + Diphosphate | cytosol | 2.7.7.41 | - | -
Phosphatidylserine syntase (n-C18:0) | CDP-1,2-dioctadecanoylglycerol + L-Serine => CMP + H+ + Phosphatidylserine (dioctadecanoyl, n-C18:0) | cytosol | 2.7.8.8 | - | -
Phosphatidylserine decarboxylase (n-C18:0) | H+ + Phosphatidylserine (dioctadecanoyl, n-C18:0) => CO2 + Phosphatidylethanolamine (dioctadecanoyl, n-C18:0) | cytosol | 4.1.1.65 | - | -
Diacylglycerol kinase (n-C18:1) | 1,2-Diacyl-sn-glycerol (dioctadec-11-enoyl, n-C18:1) + ATP => ADP + H+ + 1,2-dioctadec-11-enoyl-sn-glycerol 3-phosphate | cytosol | - | PV735_RS22610 | -
CDP-diacylglycerol synthetase (n-C18:1) | CTP + H+ + 1,2-dioctadec-11-enoyl-sn-glycerol 3-phosphate => CDP-1,2-dioctadec-11-enoylglycerol + Diphosphate | cytosol | 2.7.7.41 | - | -
Phosphatidylglycerol synthase (n-C18:1) | CDP-1,2-dioctadec-11-enoylglycerol + Glycerol 3-phosphate => CMP + H+ + Phosphatidylglycerophosphate (dioctadec-11-enoyl, n-C18:1) | cytosol | 2.7.8.5 | - | -
Phosphatidylglycerol phosphate phosphatase (n-C18:1) | H2O + Phosphatidylglycerophosphate (dioctadec-11-enoyl, n-C18:1) => Phosphatidylglycerol (dioctadec-11-enoyl, n-C18:1) + Phosphate | cytosol | 3.1.3.27 | - | -
Glycerophosphodiester phosphodiesterase (Glycerophosphoglycerol) | Glycerophosphoglycerol + H2O => Glycerol + Glycerol 3-phosphate + H+ | cytosol | 3.1.4.46 | PV735_RS26945 | -
Glycerol-3-phosphate acyltransferase (C16:0) | Glycerol 3-phosphate + Palmitoyl-ACP (n-C16:0ACP) => 1-hexadecanoyl-sn-glycerol 3-phosphate + Acyl carrier protein | cytosol | 2.3.1.15 | - | -
1-hexadecanoyl-sn-glycerol 3-phosphate O-acyltransferase (n-C16:0) | 1-hexadecanoyl-sn-glycerol 3-phosphate + Palmitoyl-ACP (n-C16:0ACP) => Acyl carrier protein + 1,2-dihexadecanoyl-sn-glycerol 3-phosphate | cytosol | 2.3.1.51 | PV735_RS18765 or PV735_RS12925 | -
CDP-diacylglycerol synthetase (n-C16:0) | CTP + H+ + 1,2-dihexadecanoyl-sn-glycerol 3-phosphate => CDP-1,2-dihexadecanoylglycerol + Diphosphate | cytosol | 2.7.7.41 | PV735_RS30075 | -
CDPPT160 | CDP-1,2-dihexadecanoylglycerol + Myo-Inositol => CMP + H+ + Phosphatidyl 1D myo inositol | cytosol | - | pgsA | -
Phosphatidylglycerol synthase (n-C16:0) | CDP-1,2-dihexadecanoylglycerol + Glycerol 3-phosphate => CMP + H+ + Phosphatidylglycerophosphate (dihexadecanoyl, n-C16:0) | cytosol | 2.7.8.5 | PV735_RS38200 or pgsA | -
Phosphatidylserine syntase (n-C16:0) | CDP-1,2-dihexadecanoylglycerol + L-Serine => CMP + H+ + Phosphatidylserine (dihexadecanoyl, n-C16:0) | cytosol | 2.7.8.8 | - | -
Phosphatidylserine decarboxylase (n-C16:0) | H+ + Phosphatidylserine (dihexadecanoyl, n-C16:0) => CO2 + Phosphatidylethanolamine (dihexadecanoyl, n-C16:0) | cytosol | 4.1.1.65 | - | -
Phosphatidate phosphatase (n-C16:0) | H2O + 1,2-dihexadecanoyl-sn-glycerol 3-phosphate => 1,2-Diacyl-sn-glycerol (dihexadecanoyl, n-C16:0) + Phosphate | cytosol | 3.1.3.4 | PV735_RS01760 | -
Diacylglycerol kinase (n-C16:0) | 1,2-Diacyl-sn-glycerol (dihexadecanoyl, n-C16:0) + ATP => ADP + H+ + 1,2-dihexadecanoyl-sn-glycerol 3-phosphate | cytosol | 2.7.1.107 | PV735_RS29255 or PV735_RS22610 | -
Glycerol-3-phosphate acyltransferase (C16:1) | Glycerol 3-phosphate + Cis-hexadec-9-enoyl-[acyl-carrier protein] (n-C16:1) => 1-hexadec-9-enoyl-sn-glycerol 3-phosphate + Acyl carrier protein | cytosol | 2.3.1.15 | - | -
1-hexadec-7-enoyl-sn-glycerol 3-phosphate O-acyltransferase (n-C16:1) | 1-hexadec-9-enoyl-sn-glycerol 3-phosphate + Cis-hexadec-9-enoyl-[acyl-carrier protein] (n-C16:1) => Acyl carrier protein + 1,2-dihexadec-9-enoyl-sn-glycerol 3-phosphate | cytosol | 2.3.1.51 | PV735_RS12925 | -
Glycerol-3-phosphate acyltransferase (C18:0) | Glycerol 3-phosphate + Octadecanoyl-ACP (n-C18:0ACP) => 1-octadecanoyl-sn-glycerol 3-phosphate + Acyl carrier protein | cytosol | 2.3.1.15 | - | -
1-octadecanoyl-sn-glycerol 3-phosphate O-acyltransferase (n-C18:0) | 1-octadecanoyl-sn-glycerol 3-phosphate + Octadecanoyl-ACP (n-C18:0ACP) => Acyl carrier protein + 1,2-dioctadecanoyl-sn-glycerol 3-phosphate | cytosol | 2.3.1.51 | PV735_RS12925 | -
Glycerol-3-phosphate acyltransferase (C18:1) | Glycerol 3-phosphate + Cis-octadec-11-enoyl-[acyl-carrier protein] (n-C18:1) => 1-octadec-11-enoyl-sn-glycerol 3-phosphate + Acyl carrier protein | cytosol | 2.3.1.15 | - | -
1-octadec-7-enoyl-sn-glycerol 3-phosphate O-acyltransferase (n-C18:1) | 1-octadec-11-enoyl-sn-glycerol 3-phosphate + Cis-octadec-11-enoyl-[acyl-carrier protein] (n-C18:1) => Acyl carrier protein + 1,2-dioctadec-11-enoyl-sn-glycerol 3-phosphate | cytosol | 2.3.1.51 | PV735_RS12925 | -
Glycerol-3-phosphate dehydrogenase (NAD) | Glycerol 3-phosphate + NAD+ <=> Dihydroxyacetone phosphate + H+ + NADH | cytosol | 1.1.1.94 | PV735_RS29795 or PV735_RS41665 or lhgO | -
Glycerol 3 phosphate dehydrogenase  menaquinone 7 | Glycerol 3-phosphate + Menaquinone 7 => Dihydroxyacetone phosphate + Menaquinol 7 | cytosol | - | PV735_RS13735 | -
Lysophospholipase L2 (2-acylglycerophosphotidate, n-C16:1) | 2-hexadec-9-enoyl-sn-glycerol 3-phosphate + H2O => Glycerol 3-phosphate + 2 H+ + Hexadecenoate (n-C16:1) | cytosol | - | - | -
2-acyl-glycerophospho-ethanolamine acyltransferase (n-C16:1) | 2-Acyl-sn-glycero-3-phosphoethanolamine (n-C16:1) + ATP + Hexadecenoate (n-C16:1) => AMP + Phosphatidylethanolamine (dihexadec-9enoyl, n-C16:1) + Diphosphate | cytosol | - | PV735_RS33220 or PV735_RS17985 | -
Lysophospholipase L2 (2-acylglycerophosphoethanolamine, n-C16:0) | 2-Acyl-sn-glycero-3-phosphoethanolamine (n-C16:0) + H2O => Sn-Glycero-3-phosphoethanolamine + H+ + Hexadecanoate (n-C16:0) | cytosol | 3.1.1.5 | PV735_RS02560 | -
Glycerophosphodiester phosphodiesterase (Glycerophosphoethanolamine) | Sn-Glycero-3-phosphoethanolamine + H2O => Ethanolamine + Glycerol 3-phosphate + H+ | cytosol | 3.1.4.46 | PV735_RS14285 or PV735_RS15015 or PV735_RS44085 or PV735_RS26945 | -
2-acyl-glycerophospho-ethanolamine acyltransferase (n-C16:0) | 2-Acyl-sn-glycero-3-phosphoethanolamine (n-C16:0) + ATP + Hexadecanoate (n-C16:0) => AMP + Phosphatidylethanolamine (dihexadecanoyl, n-C16:0) + Diphosphate | cytosol | 2.3.1.40 | PV735_RS33220 or PV735_RS17985 | -
2-acyl-glycerophospho-glycerol acyltransferase (n-C16:0) | 2-Acyl-sn-glycero-3-phosphoglycerol (n-C16:0) + ATP + Hexadecanoate (n-C16:0) => AMP + Phosphatidylglycerol (dihexadecanoyl, n-C16:0) + Diphosphate | cytosol | - | PV735_RS33220 or PV735_RS17985 | -
Lysophospholipase L2 (2-acylglycerophosphoethanolamine, n-C18:0) | 2-Acyl-sn-glycero-3-phosphoethanolamine (n-C18:0) + H2O => Sn-Glycero-3-phosphoethanolamine + H+ + Octadecanoate (n-C18:0) | cytosol | 3.1.1.5 | PV735_RS02560 | -
2-acyl-glycerophospho-ethanolamine acyltransferase (n-C18:0) | 2-Acyl-sn-glycero-3-phosphoethanolamine (n-C18:0) + ATP + Octadecanoate (n-C18:0) => AMP + Phosphatidylethanolamine (dioctadecanoyl, n-C18:0) + Diphosphate | cytosol | 2.3.1.40 | PV735_RS33220 or PV735_RS17985 | -
2-acyl-glycerophospho-glycerol acyltransferase (n-C18:0) | 2-Acyl-sn-glycero-3-phosphoglycerol (n-C18:0) + ATP + Octadecanoate (n-C18:0) => AMP + Phosphatidylglycerol (dioctadecanoyl, n-C18:0) + Diphosphate | cytosol | - | PV735_RS33220 or PV735_RS17985 | -
Phosphatidate phosphatase (periplasmic, n-C18:0) | H2O + 1,2-dioctadecanoyl-sn-glycerol 3-phosphate => 1,2-Diacyl-sn-glycerol (dioctadecanoyl, n-C18:0) + Phosphate | periplasm | - | - | -
Phosphatidate phosphatase (periplasmic, n-C18:1) | H2O + 1,2-dioctadec-11-enoyl-sn-glycerol 3-phosphate => 1,2-Diacyl-sn-glycerol (dioctadec-11-enoyl, n-C18:1) + Phosphate | periplasm | - | - | -
Phosphatidylglycerol phosphate phosphatase (periplasm, n-C16:0) | H2O + Phosphatidylglycerophosphate (dihexadecanoyl, n-C16:0) => Phosphatidylglycerol (dihexadecanoyl, n-C16:0) + Phosphate | periplasm | 3.1.3.27 | - | -
Cardiolipin synthase (periplasmic, n-C16:0) | 2 Phosphatidylglycerol (dihexadecanoyl, n-C16:0) <=> Cardiolipin (tetrahexadecanoyl, n-C16:0) + Glycerol | periplasm | - | WP_086025866.1 | -
Cardiolipin hydrolase (periplasm, n-C16:0) | Cardiolipin (tetrahexadecanoyl, n-C16:0) + H2O => H+ + 1,2-dihexadecanoyl-sn-glycerol 3-phosphate + Phosphatidylglycerol (dihexadecanoyl, n-C16:0) | periplasm | - | - | -
Phosphatidate phosphatase (periplasmic, n-C16:0) | H2O + 1,2-dihexadecanoyl-sn-glycerol 3-phosphate => 1,2-Diacyl-sn-glycerol (dihexadecanoyl, n-C16:0) + Phosphate | periplasm | 3.1.3.4 | - | -
Phospholipase A1 (phosphatidylglycerol, n-C16:0) (periplasm) | H2O + Phosphatidylglycerol (dihexadecanoyl, n-C16:0) => 2-Acyl-sn-glycero-3-phosphoglycerol (n-C16:0) + H+ + Hexadecanoate (n-C16:0) | periplasm | - | - | -
Cardiolipin synthase (periplasmic, n-C16:1) | 2 Phosphatidylglycerol (dihexadec-9-enoyl, n-C16:1) <=> Cardiolipin (tetrahexadec-9-enoyl, n-C16:1) + Glycerol | periplasm | - | WP_086025866.1 | -
Cardiolipin hydrolase (periplasm, n-C16:1) | Cardiolipin (tetrahexadec-9-enoyl, n-C16:1) + H2O => H+ + 1,2-dihexadec-9-enoyl-sn-glycerol 3-phosphate + Phosphatidylglycerol (dihexadec-9-enoyl, n-C16:1) | periplasm | - | - | -
Phosphatidate phosphatase (periplasmic, n-C16:1) | H2O + 1,2-dihexadec-9-enoyl-sn-glycerol 3-phosphate => 1,2-Diacyl-sn-glycerol (dihexadec-9-enoyl, n-C16:1) + Phosphate | periplasm | - | - | -
Phospholipase A1 (phosphatidate, n-C16:1) (periplasm) | H2O + 1,2-dihexadec-9-enoyl-sn-glycerol 3-phosphate => 2-hexadec-9-enoyl-sn-glycerol 3-phosphate + Hexadecenoate (n-C16:1) | periplasm | - | - | -
Phospholipase A1 (phosphatidylethanolamine, n-C12:0) (periplasm) | H2O + Phosphatidylethanolamine (didodecanoyl, n-C12:0) => 2-Acyl-sn-glycero-3-phosphoethanolamine (n-C12:0) + Dodecanoate (n-C12:0) + H+ | periplasm | - | - | -
Phospholipase A1 (phosphatidylethanolamine, n-C14:0) (periplasm) | H2O + Phosphatidylethanolamine (ditetradecanoyl, n-C14:0) => 2-Acyl-sn-glycero-3-phosphoethanolamine (n-C14:0) + H+ + Tetradecanoate (n-C14:0) | periplasm | - | - | -
Phospholipase A1 (phosphatidylethanolamine, n-C14:1) (periplasm) | H2O + Phosphatidylethanolamine (ditetradec-7-enoyl, n-C14:1) => 2-Acyl-sn-glycero-3-phosphoethanolamine (n-C14:1) + H+ + Tetradecenoate (n-C14:1) | periplasm | - | - | -
Phospholipase A1 (phosphatidylethanolamine, n-C16:0) (periplasm) | H2O + Phosphatidylethanolamine (dihexadecanoyl, n-C16:0) => 2-Acyl-sn-glycero-3-phosphoethanolamine (n-C16:0) + H+ + Hexadecanoate (n-C16:0) | periplasm | 3.1.1.32 | - | -
Phospholipase A1 (phosphatidylethanolamine, n-C16:1) (periplasm) | H2O + Phosphatidylethanolamine (dihexadec-9enoyl, n-C16:1) => 2-Acyl-sn-glycero-3-phosphoethanolamine (n-C16:1) + H+ + Hexadecenoate (n-C16:1) | periplasm | - | - | -
Phospholipase A1 (phosphatidylethanolamine, n-C18:0) (periplasm) | H2O + Phosphatidylethanolamine (dioctadecanoyl, n-C18:0) => 2-Acyl-sn-glycero-3-phosphoethanolamine (n-C18:0) + H+ + Octadecanoate (n-C18:0) | periplasm | 3.1.1.32 | - | -
Phospholipase A1 (phosphatidylethanolamine, n-C18:1) (periplasm) | H2O + Phosphatidylethanolamine (dioctadec-11-enoyl, n-C18:1) => 2-Acyl-sn-glycero-3-phosphoethanolamine (n-C18:1) + H+ + Octadecenoate (n-C18:1) | periplasm | - | - | -
Phospholipase A1 (phosphatidylglycerol, n-C12:0) (periplasm) | H2O + Phosphatidylglycerol (didodecanoyl, n-C12:0) => 2-Acyl-sn-glycero-3-phosphoglycerol (n-C12:0) + Dodecanoate (n-C12:0) + H+ | periplasm | - | - | -
Phospholipase A1 (phosphatidylglycerol, n-C14:0) (periplasm) | H2O + Phosphatidylglycerol (ditetradecanoyl, n-C14:0) => 2-Acyl-sn-glycero-3-phosphoglycerol (n-C14:0) + H+ + Tetradecanoate (n-C14:0) | periplasm | - | - | -
Phospholipase A1 (phosphatidylglycerol, n-C14:1) (periplasm) | H2O + Phosphatidylglycerol (ditetradec-7-enoyl, n-C14:1) => 2-Acyl-sn-glycero-3-phosphoglycerol (n-C14:1) + H+ + Tetradecenoate (n-C14:1) | periplasm | - | - | -
Phospholipase A1 (phosphatidylglycerol, n-C18:0) (periplasm) | H2O + Phosphatidylglycerol (dioctadecanoyl, n-C18:0) => 2-Acyl-sn-glycero-3-phosphoglycerol (n-C18:0) + H+ + Octadecanoate (n-C18:0) | periplasm | - | - | -
Phospholipase A2 (phosphatidylglycerol, n-C18:1) (periplasm) | H2O + Phosphatidylglycerol (dioctadec-11-enoyl, n-C18:1) => 1-Acyl-sn-glycero-3-phosphoglycerol (n-C18:1) + H+ + Octadecenoate (n-C18:1) | periplasm | - | - | -
Lysophospholipase L1 (2-acylglycerophosphoglycerol, n-C18:1) (periplasm) | 1-Acyl-sn-glycero-3-phosphoglycerol (n-C18:1) + H2O => Glycerophosphoglycerol + H+ + Octadecenoate (n-C18:1) | periplasm | - | - | -

Genes: PV735_RS33220, PV735_RS17985, PV735_RS18765, PV735_RS12925, pgsA, WP_086025866.1, PV735_RS29255, PV735_RS22610, PV735_RS30075, PV735_RS29795, PV735_RS41665, lhgO, PV735_RS13735, PV735_RS14285, PV735_RS15015, PV735_RS44085, PV735_RS26945, PV735_RS02560, PV735_RS01760, PV735_RS38200